Organism: Solanum lycopersicum
Source: MapMan bin assignment (PLAZA 5.0)

Genes assigned to this bin (1):
- LOC101258844 (formamidopyrimidine-DNA glycosylase)

MapMan bin: DNA damage response > base excision repair (BER) > formamidopyrimidine-DNA glycosylase (FPG1)
Identifier: 14.5.1
Parent bin: DNA damage response > base excision repair (BER)
